Nitrogen metabolism in unclassified Ruminococcaceae (metagenomic species pangenome msp_0957)
Subsystem of Gut microbiome atlas model msp_0957, a genome-scale metabolic model of unclassified Ruminococcaceae (metagenomic species pangenome msp_0957). It holds 3 reactions.
The model file names no subsystems; reactions are grouped by the subsystem or pathway that their identifiers have in BiGG, VMH, KEGG or MetaCyc, so a group may be only a fragment of its pathway.

1. Ammonia:(acceptor) oxidoreductase, EC 1.7.1.10, 1.7.99.1
   NADH + 2 H+ + Hydroxylamine => H2O + NAD + NH3  (cytosol)

2. ATP:carbamate phosphotransferase, EC 2.7.2.2
   ADP + Carbamoylphosphate => ATP + H+ + Carbamate  (cytosol)

3. ethylnitronate:oxygen 2-oxidoreductase (nitrite-forming), EC 1.13.12.16
   O2 + FMNH2 + Ethylnitronate => H2O + FMN + Acetaldehyde + Nitrite  (cytosol)